# Vesicle trafficking > target membrane tethering > TRAPP (Trafficking-Protein-Particle) complexes > TRAPP-III complex-specific components > TRS85 component

Organism: Ostreococcus lucimarinus
Source: MapMan bin assignment (Mercator4 X4, Ensembl Plants 39)

Genes assigned to this bin (1):
- OSTLU_25730 (predicted protein)

Identifier: 22.7.7.3.1
Parent bin: Vesicle trafficking > target membrane tethering > TRAPP (Trafficking-Protein-Particle) complexes > TRAPP-III complex-specific components
